L-threonine biosynthesis in Cobetia crustatorum

Class: Amino-acid biosynthesis. Proteins placed by automatic annotation (unreviewed entries).

Sub-pathway: L-threonine from L-aspartate
Step 1 of 5: aspartate kinase (EC 2.7.2.4). Genes: FQP86_14510 (A0A558HGZ5)
  L-aspartate + ATP = 4-phospho-L-aspartate + ADP [RHEA:23776]
Step 2 of 5: aspartate-semialdehyde dehydrogenase (EC 1.2.1.11). Genes: asd (FQP86_00760, A0A558HWY4)
  L-aspartate 4-semialdehyde + phosphate + NADP(+) = 4-phospho-L-aspartate + NADPH + H(+) [RHEA:24284]
Step 3 of 5: homoserine dehydrogenase (EC 1.1.1.3). Genes: FQP86_17100 (A0A558HDR4)
  L-homoserine + NAD(+) = L-aspartate 4-semialdehyde + NADH + H(+) [RHEA:15757]
Step 4 of 5: homoserine kinase (EC 2.7.1.39). Genes: thrB (FQP86_04515, A0A558HUZ7)
  L-homoserine + ATP = O-phospho-L-homoserine + ADP + H(+) [RHEA:13985]
Step 5 of 5: threonine synthase (EC 4.2.3.1). Genes: FQP86_17095 (A0A558HDP6)
  O-phospho-L-homoserine + H2O = L-threonine + phosphate [RHEA:10840]
